Organism: Gilliamella bombicola. Proteins placed by automatic annotation (unreviewed entries).

Other members. Genes: lspA (GA0061081_10863, A0A1C4CE27)

Pathway: lipoprotein biosynthesis (signal peptide cleavage) (protein modification) in Gilliamella bombicola.
